Hexose metabolism in Kribbella solani

Class: Carbohydrate metabolism. Proteins placed by automatic annotation (unreviewed entries).

Member: aldose 1-epimerase (EC 5.1.3.3). Genes: HDA44_006017 (A0A841E0W3)
  alpha-D-glucose = beta-D-glucose [RHEA:10264]
